Protein ubiquitination in Dothistroma septosporum NZE10

Class: Protein modification. Proteins placed by automatic annotation (unreviewed entries).

Other members. Genes: DOTSEDRAFT_72588 (M2WMH4), DOTSEDRAFT_72499 (M2XKW1), DOTSEDRAFT_72555 (M2YMJ8), DOTSEDRAFT_175037 (N1PHT6), DOTSEDRAFT_89506 (N1PHW4), DOTSEDRAFT_73147 (N1PI09), DOTSEDRAFT_74581 (N1PIF9), DOTSEDRAFT_72208 (N1PQH5), DOTSEDRAFT_72265 (N1PQQ4), DOTSEDRAFT_70492 (N1PSZ7), DOTSEDRAFT_69552 (N1PXD5), DOTSEDRAFT_69479 (N1PYQ5), DOTSEDRAFT_30171 (N1PZ28), DOTSEDRAFT_68195 (N1Q3T4)
